A KEGG organism pathway
Organism: Trichosurus vulpecula (common brushtail) (Eukaryotes > Animals > Mammals > other Metatheria)
Genes are placed on KEGG's reference pathway by orthology. The organism may not use every step.

## Genes
- DNTT (118830323): DNA nucleotidylexotransferase [K00977; EC 2.7.7.31]
- CD38 (118853509): ADP-ribosyl cyclase/cyclic ADP-ribose hydrolase 1 [K01242; EC 3.2.2.6, 2.4.99.20]
- MME (118846283): neprilysin [K01389; EC 3.4.24.11]
- TNF (118858032): tumor necrosis factor [K03156]
- 118846814: decay accelerating factor [K04006]
- CD59 (118854100): CD59 antigen [K04008]
- 118846649: complement component (3b/4b) receptor 1 [K04011]
- IL1A (118842699): interleukin-1 alpha [K04383]
- IL1R1 (118846409): interleukin-1 receptor type 1 [K04386]
- IL1R2 (118848556): interleukin-1 receptor type 2 [K04387]
- CD14 (118840933): monocyte differentiation antigen CD14 [K04391]
- IL1B (118844336): interleukin-1 beta [K04519]
- IL6R (118847654): interleukin-6 receptor subunit alpha [K05055]
- IL11RA (118831165): interleukin-11 receptor subunit alpha isoform X1 [K05056]
- CSF3R (118835589): granulocyte colony-stimulating factor receptor [K05061]
- 118837246: granulocyte-macrophage colony-stimulating factor receptor alpha [K05066]
- IL3RA (118839186): interleukin-3 receptor subunit alpha [K05066]
- IL5RA (118831969): interleukin-5 receptor subunit alpha [K05067]
- IL2RA (118851599): interleukin-2 receptor subunit alpha [K05068]
- IL4R (118831067): interleukin-4 receptor subunit alpha [K05071]
- IL7R (118834973): interleukin-7 receptor subunit alpha isoform X1 [K05072]
- 118830709: interleukin 9 receptor [K05073]
- EPOR (118834663): erythropoietin receptor [K05079]
- CSF1R (118843193): macrophage colony-stimulating factor 1 receptor [K05090; EC 2.7.10.1]
- KIT (118854059): proto-oncogene tyrosine-protein kinase Kit [K05091; EC 2.7.10.1]
- FLT3 (118836882): fms-related tyrosine kinase 3 [K05092; EC 2.7.10.1]
- IL6 (118852003): interleukin-6 [K05405]
- IL11 (118839316): interleukin-11 isoform X1 [K05417]
- CSF3 (118846960): granulocyte colony-stimulating factor [K05423]
- IL5 (118844558): interleukin-5 [K05428]
- IL4 (118841351): interleukin-4 [K05430]
- IL7 (118829859): interleukin-7 [K05431]
- EPO (118857944): erythropoietin [K05437]
- CSF1 (118856620): macrophage colony-stimulating factor 1 [K05453]
- FLT3LG (118838625): fms-related tyrosine kinase 3 ligand [K05454]
- KITLG (118851772): KIT ligand [K05461]
- CD44 (118853588): (RefSeq) CD44 antigen [K06256]
- CD36 (118851953): CD36 antigen [K06259]
- GP1BA (118858280): platelet glycoprotein Ib alpha chain [K06261]
- GP9 (118830606): platelet glycoprotein IX [K06263]
- 118845617: T-cell surface glycoprotein CD1 [K06448]
- CD2 (118858223): T-cell surface glycoprotein CD2 [K06449]
- CD3D (118839151): T-cell surface glycoprotein CD3 delta chain [K06450]
- CD3E (118840025): T-cell surface glycoprotein CD3 epsilon chain [K06451]
- CD3G (118840065): T-cell surface glycoprotein CD3 gamma chain [K06452]
- CD4 (118851692): T-cell surface glycoprotein CD4 [K06454]
- CD5 (118853287): T-cell surface glycoprotein CD5 [K06455]
- CD7 (118848520): T-cell surface glycoprotein CD7 [K06457]
- CD8A (118844619): T-cell surface glycoprotein CD8 alpha chain [K06458]
- CD8B (118844303): T-cell surface glycoprotein CD8 beta chain [K06459]
- CD9 (118850535): CD9 antigen [K06460]
- 118841617: integrin alpha M [K06461]
- CD19 (118831424): B-lymphocyte antigen CD19 [K06465]
- MS4A1 (118852850): B-lymphocyte antigen CD20 [K06466]
- CD22 (118839024): CD22 antigen [K06467]
- 118847354: myeloid cell surface antigen CD33-like [K06473]
- CD34 (118848819): CD34 antigen [K06474]
- ITGA2B (118849079): (RefSeq) integrin alpha-IIb [K06476]
- ITGA1 (118850894): integrin alpha 1 [K06480]
- ITGA2 (118852212): integrin alpha 2 [K06481]
- ITGA3 (118848759): integrin alpha 3 [K06482]
- ITGA4 (118836091): integrin alpha 4 [K06483]
- ITGA5 (118850448): integrin alpha 5 [K06484]
- ITGA6 (118838223): integrin alpha 6 [K06485]
- ITGB3 (118846984): integrin beta 3 [K06493]
- TFRC (118840407): transferrin receptor [K06503]
- GYPA (118852792): glycophorin A [K06575]
- 118857865: HLA class II histocompatibility antigen, DRB1 beta chain-like [K06752]
- 118858578: DLA class II histocompatibility antigen, DR-1 beta chain-like isoform X1 [K06752]
- THPO (118855930): thrombopoietin isoform X1 [K06854]
- ANPEP (118828563): aminopeptidase N [K11140; EC 3.4.11.2]

Name of this pathway: Hematopoietic cell lineage - Trichosurus vulpecula (common brushtail)
KEGG pathway tvp04640
Class: Organismal Systems > Immune system

Blood-cell development progresses from a hematopoietic stem cell (HSC), which can undergo either self-renewal or differentiation into a multilineage committed progenitor cell: a common lymphoid progenitor (CLP) or a common myeloid progenitor (CMP). A CLP gives rise to the lymphoid lineage of white blood cells or leukocytes-the natural killer (NK) cells and the T and B lymphocytes. A CMP gives rise to the myeloid lineage, which comprises the rest of the leukocytes, the erythrocytes (red blood cells), and the megakaryocytes that produce platelets important in blood clotting. Cells undergoing these differentiation process express a stage- and lineage-specific set of surface markers. Therefore cellular stages are identified by the specific expression patterns of these genes.
